Clusters of the STRING functional association network
Organism: Coffea canephora

Mixed, incl. Domain of unknown function (DUF4792), and Phytolongin: A0A068TM34, A0A068TU40, A0A068U0X5, A0A068U9K3, A0A068U9T0, A0A068UC51, A0A068UE29, A0A068ULQ9, A0A068UNP6, A0A068UT85, A0A068V3P5, A0A068V485, A0A068V800
Mixed, incl. Phytolongin, and Growth-regulating factor: A0A068U9K3, A0A068UNP6, A0A068UT85, A0A068V3P5, A0A068V485
Mixed, incl. GTPase GIMA/IAN/Toc, and Phenazine biosynthesis PhzF protein: A0A068TMY6, A0A068TRK1, A0A068TRV0, A0A068UG49, A0A068UR29, A0A068UR78, A0A068V6B5
Mixed, incl. NAD+ nucleosidase activity, and Histone H3-K27 trimethylation: A0A068TUF9, A0A068U0Q6, A0A068V0K2, A0A068V579, A0A068V583, A0A068VMN9
Mostly uncharacterized, incl. Zf-FLZ domain, and Pla a 1-like: A0A068TN82, A0A068TS10, A0A068TS98, A0A068TTV9, A0A068TVP5, A0A068TWR1, A0A068TXI8, A0A068U0Y2, A0A068UCK9, A0A068UDH6, A0A068UDV9, A0A068UF75, A0A068UH98, A0A068UNM7, A0A068USG8, A0A068UTM3, A0A068UUA6, A0A068UYE6, A0A068UYL6, A0A068UZ85, A0A068V023, A0A068V5M6, A0A068V5Z0, A0A068V7G3, A0A068V8S3, A0A068VAX1, A0A068VEN1, A0A068VMK3
Mostly uncharacterized, incl. Zf-FLZ domain, and Pla a 1-like: A0A068TN82, A0A068TS98, A0A068TTV9, A0A068TWR1, A0A068TXI8, A0A068UCK9, A0A068UDH6, A0A068UDV9, A0A068UF75, A0A068UH98, A0A068USG8, A0A068UUA6, A0A068UYE6, A0A068UYL6, A0A068UZ85, A0A068V023, A0A068V5M6, A0A068V7G3, A0A068V8S3, A0A068VAX1, A0A068VEN1, A0A068VMK3
Mostly uncharacterized, incl. Zf-FLZ domain, and Protein TRM32-like: A0A068TS98, A0A068TXI8, A0A068UCK9, A0A068UDH6, A0A068UDV9, A0A068UF75, A0A068UH98, A0A068USG8, A0A068UUA6, A0A068UYE6, A0A068UZ85, A0A068V023, A0A068V7G3, A0A068V8S3, A0A068VAX1, A0A068VEN1, A0A068VMK3
Mostly uncharacterized, incl. Protein TRM32-like, and Inositol 5-phosphatase: A0A068TS98, A0A068TXI8, A0A068UCK9, A0A068UDH6, A0A068UDV9, A0A068UF75, A0A068UH98, A0A068USG8, A0A068V7G3, A0A068V8S3, A0A068VEN1
Mixed, incl. Protein TRM32-like, and Inositol 5-phosphatase: A0A068TS98, A0A068TXI8, A0A068UCK9, A0A068UDH6, A0A068UH98
Mixed, incl. FCS-Like Zinc finger 12/13/14, and Auxin efflux carrier, plant type: A0A068UUA6, A0A068UYE6, A0A068V023, A0A068VAX1, A0A068VMK3
Mixed, incl. Pla a 1-like, and Pectinesterase inhibitor activity: A0A068TN82, A0A068TTV9, A0A068TWR1, A0A068UYL6, A0A068V5M6
Mixed, incl. Transport and Golgi organisation 2: A0A068U9C0, A0A068UB61, A0A068UXT3, A0A068V319, A0A068V899
Mixed, incl. Pleckstrin-like, plant, and Growth-regulating factor: A0A068TKS1, A0A068TNA1, A0A068TP14, A0A068U9X5, A0A068UKK6, A0A068UXN9, A0A068V6H0
Mixed, incl. Positive regulation of autophagy, and Small heat shock protein: A0A068TZG2, A0A068UJW9, A0A068UP44, A0A068VC93, A0A068VMY6
Mixed, incl. Defense response to Gram-negative bacterium, and Agenet domain: A0A068TKN9, A0A068TWH6, A0A068U0D6, A0A068U328, A0A068U736, A0A068UF61, A0A068UHH8, A0A068UHU5, A0A068ULB9, A0A068UM07, A0A068URR8, A0A068UTI5, A0A068UTV0, A0A068UU04, A0A068UU81, A0A068UUC9, A0A068UUZ0, A0A068V854, A0A068V9R5, A0A068VA92, A0A068VCW6, A0A068VEI4, A0A068VJN3, A0A068VLL6, A0A068VLR7
Mixed, incl. Defense response to Gram-negative bacterium, and Agenet domain: A0A068TKN9, A0A068TWH6, A0A068U0D6, A0A068U328, A0A068UF61, A0A068UHU5, A0A068ULB9, A0A068UM07, A0A068UTI5, A0A068UTV0, A0A068UU04, A0A068UU81, A0A068UUZ0, A0A068V854, A0A068VCW6, A0A068VJN3
Mixed, incl. Defense response to Gram-negative bacterium, and Agenet domain: A0A068TKN9, A0A068TWH6, A0A068U0D6, A0A068ULB9, A0A068UTI5, A0A068UTV0, A0A068UU04, A0A068UU81, A0A068UUZ0, A0A068V854, A0A068VCW6
Defense response to Gram-negative bacterium, and Receptor-like kinase WAK-like: A0A068TWH6, A0A068U0D6, A0A068UTV0, A0A068UU04, A0A068UU81, A0A068UUZ0
Rx, N-terminal: A0A068U736, A0A068UHH8, A0A068URR8, A0A068UUC9, A0A068V9R5, A0A068VA92
Mixed, incl. Pat1-like, and LysM and putative peptidoglycan-binding domain-containing protein 1-4: A0A068TXD2, A0A068URF6, A0A068UXZ7, A0A068V532, A0A068V5U7, A0A068VL96, A0A068VLT5
Germin, manganese binding site: A0A068UF27, A0A068USY6, A0A068V2W0, A0A068VJG8, A0A068VK52
Serine carboxypeptidase, and CND41-like: A0A068TLF0, A0A068TR73, A0A068TUT7, A0A068TWM1, A0A068TWV5, A0A068TX19, A0A068TXY1, A0A068TYA0, A0A068TYE8, A0A068TYK8, A0A068TYN2, A0A068TZJ5, A0A068U192, A0A068U6U7, A0A068U7G9, A0A068U8J3, A0A068UDE4, A0A068UEC1, A0A068UED8, A0A068UEP7, A0A068UF54, A0A068UFD4, A0A068UFD6, A0A068UFE4, A0A068UFS2, A0A068UHC4, A0A068UIX1, A0A068UJ27, A0A068UJ41, A0A068UJ49, A0A068UJM3, A0A068ULL3, A0A068UUJ4, A0A068UV55, A0A068V3F9, A0A068V6F2, A0A068V6G0, A0A068V6R9, A0A068V734, A0A068V8V7, A0A068V9C9, A0A068V9K9, A0A068VD99, A0A068VG06, A0A068VGM0, A0A068VGW6, A0A068VHY7, A0A068VIW8, A0A068VJP6, A0A068VJW3, A0A068VK77, A0A068VKJ4, A0A068VL97, A0A068VMA4, A0A068VMX7, A0A068VNV5, A0A068VPS1
Serine carboxypeptidase, and CND41-like: A0A068TLF0, A0A068TR73, A0A068TUT7, A0A068TWV5, A0A068TX19, A0A068TXY1, A0A068TYA0, A0A068TYE8, A0A068TYK8, A0A068TYN2, A0A068U192, A0A068U6U7, A0A068U7G9, A0A068U8J3, A0A068UEC1, A0A068UEP7, A0A068UF54, A0A068UFD4, A0A068UFD6, A0A068UFE4, A0A068UFS2, A0A068UHC4, A0A068UIX1, A0A068UJ27, A0A068UJ41, A0A068UJ49, A0A068UJM3, A0A068ULL3, A0A068UUJ4, A0A068UV55, A0A068V3F9, A0A068V6F2, A0A068V6G0, A0A068V6R9, A0A068V734, A0A068V8V7, A0A068V9C9, A0A068V9K9, A0A068VG06, A0A068VGM0, A0A068VGW6, A0A068VIW8, A0A068VJP6, A0A068VJW3, A0A068VK77, A0A068VKJ4, A0A068VMA4, A0A068VMX7, A0A068VNV5, A0A068VPS1
Serine carboxypeptidase, and CND41-like: A0A068TLF0, A0A068TUT7, A0A068TWV5, A0A068TX19, A0A068TXY1, A0A068TYA0, A0A068TYE8, A0A068TYK8, A0A068TYN2, A0A068U192, A0A068U6U7, A0A068U7G9, A0A068U8J3, A0A068UEC1, A0A068UEP7, A0A068UFD4, A0A068UFD6, A0A068UFE4, A0A068UFS2, A0A068UHC4, A0A068UIX1, A0A068UJ27, A0A068UJ41, A0A068UJ49, A0A068UJM3, A0A068ULL3, A0A068UUJ4, A0A068UV55, A0A068V3F9, A0A068V6G0, A0A068V734, A0A068V8V7, A0A068V9C9, A0A068V9K9, A0A068VGW6, A0A068VIW8, A0A068VJP6, A0A068VJW3, A0A068VK77, A0A068VKJ4, A0A068VMA4, A0A068VMX7, A0A068VNV5, A0A068VPS1
Serine carboxypeptidase, and CND41-like: A0A068TLF0, A0A068TUT7, A0A068TWV5, A0A068TX19, A0A068TXY1, A0A068TYA0, A0A068TYN2, A0A068U192, A0A068U6U7, A0A068U7G9, A0A068U8J3, A0A068UEC1, A0A068UEP7, A0A068UFD4, A0A068UFD6, A0A068UFE4, A0A068UFS2, A0A068UIX1, A0A068UJ41, A0A068UJ49, A0A068UJM3, A0A068ULL3, A0A068V3F9, A0A068V6G0, A0A068V734, A0A068V9C9, A0A068V9K9, A0A068VGW6, A0A068VIW8, A0A068VJP6, A0A068VJW3, A0A068VK77, A0A068VKJ4, A0A068VMA4, A0A068VMX7, A0A068VNV5, A0A068VPS1
Serine carboxypeptidase: A0A068TWV5, A0A068TX19, A0A068TXY1, A0A068TYA0, A0A068TYN2, A0A068U192, A0A068U6U7, A0A068U7G9, A0A068U8J3, A0A068UEC1, A0A068UEP7, A0A068UFD4, A0A068UFE4, A0A068UFS2, A0A068UIX1, A0A068UJ41, A0A068UJ49, A0A068UJM3, A0A068ULL3, A0A068V3F9, A0A068V9K9, A0A068VGW6, A0A068VJW3, A0A068VK77, A0A068VMA4, A0A068VNV5, A0A068VPS1
Serine carboxypeptidase: A0A068TWV5, A0A068TX19, A0A068TXY1, A0A068U192, A0A068U6U7, A0A068U7G9, A0A068UFE4, A0A068UJ41, A0A068UJ49, A0A068UJM3, A0A068V9K9, A0A068VGW6, A0A068VJW3, A0A068VK77, A0A068VMA4, A0A068VNV5
Serine carboxypeptidase: A0A068TX19, A0A068U192, A0A068U6U7, A0A068U7G9, A0A068UJ41, A0A068V9K9, A0A068VJW3, A0A068VMA4
Mixed, incl. FBD, and Serine carboxypeptidases, histidine active site: A0A068TYA0, A0A068TYN2, A0A068UEC1, A0A068UEP7, A0A068UFD4, A0A068UFS2, A0A068UIX1, A0A068ULL3
Mixed, incl. Serine carboxypeptidases, histidine active site, and Pepsin-like domain, plant: A0A068TUT7, A0A068UFD6, A0A068V6G0, A0A068V734, A0A068VJP6, A0A068VKJ4, A0A068VMX7
Pepsin-like domain, plant, and Serine carboxypeptidases, histidine active site: A0A068TTX8, A0A068U7T4, A0A068URN2, A0A068V1G4, A0A068V9V8, A0A068VE54
Serine carboxypeptidase: A0A068TZK8, A0A068UEC9, A0A068UKT1, A0A068V7Q7, A0A068VFN8, A0A068VHZ0, A0A068VL16, A0A068VLW0, A0A068VMN1, A0A068VMZ6
Serine carboxypeptidase: A0A068UKT1, A0A068V7Q7, A0A068VL16, A0A068VLW0, A0A068VMN1
CND41-like, and Serine carboxypeptidase: A0A068TZK8, A0A068UEC9, A0A068VFN8, A0A068VHZ0, A0A068VMZ6
Serine carboxypeptidase: A0A068UEK2, A0A068UEK7, A0A068UGZ9, A0A068UJU3, A0A068UUF1, A0A068UWF7, A0A068VD63, A0A068VEF0, A0A068VKX5, A0A068VLK6, A0A068VNC8
Serine carboxypeptidase: A0A068UEK2, A0A068UGZ9, A0A068UUF1, A0A068VD63, A0A068VKX5, A0A068VNC8
Mixed, incl. Peptidase C1A, and ADP/ATP carrier protein, eukaryotic type: A0A068TKH4, A0A068TLK2, A0A068TLZ7, A0A068TMG8, A0A068TRB4, A0A068TU33, A0A068TU71, A0A068TUV7, A0A068TYY6, A0A068TZE0, A0A068U1Y5, A0A068U314, A0A068U4P3, A0A068U644, A0A068U9B9, A0A068U9H7, A0A068UBR3, A0A068UBX2, A0A068UCU4, A0A068UFW5, A0A068UGP0, A0A068UGS8, A0A068UHL5, A0A068UHY0, A0A068UIG0, A0A068UJ24, A0A068UK69, A0A068UL01, A0A068UNS6, A0A068UNW1, A0A068UQ04, A0A068UQV2, A0A068UQX7, A0A068UR48, A0A068USE8, A0A068UU71, A0A068UUB4, A0A068UW54, A0A068UWT9, A0A068UXY8, A0A068V1X8, A0A068V207, A0A068V354, A0A068V361, A0A068V3N4, A0A068V7F1, A0A068V967, A0A068VBT4, A0A068VCT6, A0A068VCU3, A0A068VCY6, A0A068VD35, A0A068VDI6, A0A068VDK4, A0A068VDL1, A0A068VG24, A0A068VJ54, A0A068VJ73, A0A068VMH2
Mixed, incl. Peptidase C1A, and ADP/ATP carrier protein, eukaryotic type: A0A068TKH4, A0A068TLK2, A0A068TLZ7, A0A068TMG8, A0A068TU33, A0A068TU71, A0A068TUV7, A0A068TYY6, A0A068TZE0, A0A068U1Y5, A0A068U314, A0A068U4P3, A0A068U9B9, A0A068U9H7, A0A068UBR3, A0A068UBX2, A0A068UCU4, A0A068UFW5, A0A068UGP0, A0A068UGS8, A0A068UHL5, A0A068UHY0, A0A068UJ24, A0A068UK69, A0A068UL01, A0A068UNW1, A0A068UQ04, A0A068UQV2, A0A068UQX7, A0A068USE8, A0A068UU71, A0A068UUB4, A0A068UW54, A0A068UWT9, A0A068UXY8, A0A068V1X8, A0A068V207, A0A068V354, A0A068V361, A0A068V3N4, A0A068V7F1, A0A068V967, A0A068VBT4, A0A068VCT6, A0A068VCU3, A0A068VCY6, A0A068VD35, A0A068VDI6, A0A068VDK4, A0A068VDL1, A0A068VG24, A0A068VJ54, A0A068VJ73, A0A068VMH2
Mixed, incl. Peptidase C1A, and ADP/ATP carrier protein, eukaryotic type: A0A068TKH4, A0A068TLK2, A0A068TLZ7, A0A068TU33, A0A068TU71, A0A068TUV7, A0A068TZE0, A0A068U1Y5, A0A068U314, A0A068U4P3, A0A068U9B9, A0A068UBR3, A0A068UBX2, A0A068UCU4, A0A068UFW5, A0A068UGP0, A0A068UGS8, A0A068UHL5, A0A068UHY0, A0A068UJ24, A0A068UK69, A0A068UL01, A0A068UNW1, A0A068UQ04, A0A068UQV2, A0A068UQX7, A0A068UU71, A0A068UUB4, A0A068UW54, A0A068UWT9, A0A068V1X8, A0A068V207, A0A068V361, A0A068V3N4, A0A068V7F1, A0A068V967, A0A068VBT4, A0A068VCT6, A0A068VCU3, A0A068VCY6, A0A068VDI6, A0A068VDK4, A0A068VDL1, A0A068VG24, A0A068VJ54, A0A068VJ73, A0A068VMH2
Mixed, incl. Peptidase C1A, and ADP/ATP carrier protein, eukaryotic type: A0A068TKH4, A0A068TLK2, A0A068TLZ7, A0A068TU33, A0A068TU71, A0A068TUV7, A0A068TZE0, A0A068U1Y5, A0A068U314, A0A068U4P3, A0A068U9B9, A0A068UBR3, A0A068UFW5, A0A068UGP0, A0A068UGS8, A0A068UHL5, A0A068UHY0, A0A068UJ24, A0A068UK69, A0A068UL01, A0A068UNW1, A0A068UQ04, A0A068UQX7, A0A068UWT9, A0A068V1X8, A0A068V207, A0A068V361, A0A068V3N4, A0A068V7F1, A0A068V967, A0A068VBT4, A0A068VCU3, A0A068VCY6, A0A068VDI6, A0A068VDK4, A0A068VG24, A0A068VJ54, A0A068VJ73, A0A068VMH2
